Cellular respiration > oxidative phosphorylation > NADH dehydrogenase complex > module N (electron input) > component NQO3
Olea europaea, MapMan bin assignment (PLAZA 5.0)

Identifier: 2.4.1.1.3
Parent bin: Cellular respiration > oxidative phosphorylation > NADH dehydrogenase complex > module N (electron input)

Genes assigned to this bin (3):
- Oeu030292.1
- Oeu062704.1
- Oeu062706.1
